Alanine and aspartate metabolism in Ralstonia sp 5 7 47FAA
Subsystem of AGORA2 Ralstonia sp 5 7 47FAA, a genome-scale metabolic model of Ralstonia sp 5 7 47FAA, version 2.01. It holds 10 reactions and 23 genes.

1. Alanine Racemase (ALAR), EC 5.1.1.1
   L-alanine <-> D-alanine  (cytosol)
   Genes: 658664.3.3639.peg
   Rhea 20252; KEGG R00401; MetaNetX MNXR95693

2. D-alanine--D-alanine ligase (EC 6.3.2.4) (ALAALA)
   2 D-alanine + ATP -> ADP + D-Alanyl-D-alanine + H+ + phosphate  (cytosol)
   Genes: 658664.3.peg.4513
   MetaNetX MNXR614

3. D-Amino acid dehydrogenase (DAAD), EC 1.4.99.1
   D-alanine + FAD + H2O -> FADH2 + Ammonium + Pyruvate  (cytosol)
   Genes: 658664.3.peg.1382 or 658664.3.peg.2490 or 658664.3.peg.3128 or 658664.3.peg.332 or 658664.3.peg.814
   MetaNetX MNXR82105

4. ala-L[c]:3-oxopropanoate aminotransferase (L_ALAOPAT), EC 2.6.1.18
   2-methyl-3-oxopropanoate + L-alanine <-> (S)-3-aminoisobutyric acid + Pyruvate  (cytosol)
   Genes: 658664.3.peg.852
   MetaNetX MNXR6030

5. Argininosuccinate Lyase (ARGSL), EC 4.3.2.1
   N(omega)-(L-Arginino)succinate <-> L-arginine + Fumarate  (cytosol)
   Genes: 658664.3.2736_25.peg or 658664.3.3029_26.peg
   Rhea 24023; KEGG R01086; MetaNetX MNXR95948

6. Argininosuccinate Synthase (ARGSS), EC 6.3.4.5
   L-aspartate + ATP + L-citrulline -> AMP + N(omega)-(L-Arginino)succinate + H+ + Diphosphate  (cytosol)
   Genes: 658664.3.2843_23.peg
   Rhea 10935; KEGG R01954; MetaNetX MNXR95949

7. Asparagine Synthase (Glutamine-Hydrolysing) (ASNS1), EC 6.3.5.4
   L-aspartate + ATP + L-glutamine + H2O -> AMP + L-asparagine + L-glutamate + H+ + Diphosphate  (cytosol)
   Rhea 12231; KEGG R00578; MetaNetX MNXR96059

8. L-Asparagine Amidohydrolase / Cyanoamino Acid Metabolism / Nitrogen Metabolism Ec:3.5.1.1 Ec:3.5.1.38 (r0127)
   L-asparagine + H2O -> L-aspartate + Ammonium  (cytosol)
   Genes: 658664.3.3703_15.peg
   MetaNetX MNXR81754

9. L-aspartase (ASPT), EC 4.3.1.1
   L-aspartate -> Fumarate + Ammonium  (cytosol)
   Genes: 658664.3.peg.2704
   Rhea 16604; KEGG R00490; MetaNetX MNXR96099

10. Aspartate Transaminase (ASPTA), EC 2.6.1.1
   2-Oxoglutarate + L-aspartate <-> L-glutamate + Oxaloacetate  (cytosol)
   Genes: 658664.3.127.peg or 658664.3.1927.peg or 658664.3.2113.peg or 658664.3.2253.peg or 658664.3.2546.peg or 658664.3.3359.peg or 658664.3.3683.peg or 658664.3.4051.peg or 658664.3.545.peg or 658664.3.853.peg
   Rhea 21827; KEGG R00355; MetaNetX MNXR96079

Genes: 658664.3.peg.4513, 658664.3.3639.peg, 658664.3.2736_25.peg, 658664.3.3029_26.peg, 658664.3.2843_23.peg, 658664.3.peg.2704, 658664.3.127.peg, 658664.3.1927.peg, 658664.3.2113.peg, 658664.3.2253.peg, 658664.3.2546.peg, 658664.3.3359.peg, 658664.3.3683.peg, 658664.3.4051.peg, 658664.3.545.peg, 658664.3.853.peg, 658664.3.peg.1382, 658664.3.peg.2490, 658664.3.peg.3128, 658664.3.peg.332, 658664.3.peg.814, 658664.3.peg.852, 658664.3.3703_15.peg